# Chagas disease - Acinonyx jubatus (cheetah)
KEGG pathway aju05142
Organism: Acinonyx jubatus (cheetah) (Eukaryotes > Animals > Mammals > Carnivora)
The steps and any description are KEGG's general ones. This genome's genes are matched to them by orthology.
Class: Human Diseases > Infectious disease: parasitic

Interactions and regulation (reference wiring, genes placed by orthology)
Key: -> activation, -| inhibition, => induced expression, =| repressed expression, --- binding, -+- dissociation, ..> indirect effect, -/- lost interaction, ... state change.
TLR4 -> TICAM1 (indirect effect)
TICAM1 => IFNB1; CCL5; 106987562 [CCL2] (indirect effect)
IFNG -> IFNGR1/IFNGR2
IFNGR1/IFNGR2 -> NOS2 (indirect effect)
TNF -> TNFRSF1A
TNFRSF1A -> NOS2 (indirect effect)
the complex of TLR6 + TLR2 -> MYD88
MYD88 -> IRAK1/IRAK4
MYD88 -> NOS2 (indirect effect)
IRAK1/IRAK4 -> TRAF6
TRAF6 -> MAP2K4; IKBKG/CHUK/IKBKB (indirect effect)
TRAF6 -> MAPK3/MAPK1; MAPK14 group (MAPK14, MAPK13, MAPK12, MAPK11) (phosphorylation, indirect effect)
MAP2K4 -> MAPK9/MAPK10/MAPK8 (phosphorylation)
MAPK9/MAPK10/MAPK8 -> FOS/JUN (phosphorylation)
FOS/JUN => IFNB1; CCL5; 106987562 [CCL2]; TNF; IL12A/IL12B; IL6; CXCL8
MAPK14 group -> FOS/JUN
MAPK14 group -> PPP2R1A group (PPP2R1A, PPP2R1B, PPP2R2A, PPP2R2C, PPP2R2B, PPP2R2D, PPP2CB, PPP2CA) (indirect effect)
PPP2R1A group -| IRAK1/IRAK4 (dephosphorylation)
MAPK3/MAPK1 -> FOS/JUN
IKBKG/CHUK/IKBKB phosphorylates NFKBIA
NFKBIA -+- NFKB1/RELA
NFKB1/RELA -> PPP2R1A group
NFKB1/RELA => IL1B
TLR9 -> MYD88
CALR -| C1QA/C1QB/C1QC
IL10 -| NOS2 (indirect effect)
TGFB1/TGFB2/TGFB3 -| NOS2 (indirect effect)
ACE/106978683 [ACE] -| KNG1
KNG1 -> BDKRB2
BDKRB2 -> GNAQ group (GNAQ, GNA11, GNA14, GNA15)
GNAQ group -> PLCB2 group (PLCB2, PLCB4, PLCB1, PLCB3) (indirect effect)
GNAI3/GNAI1/GNAO1 -> PLCB2 group (indirect effect)
GNAL/106969924 [GNAS]/106969942 [GNAS] -> ADCY1 (indirect effect)
PIK3R2 group (PIK3R2, PIK3R3, PIK3R1, PIK3CA, PIK3CB, PIK3CD) -> AKT3/AKT2/AKT1 via Phosphatidylinositol-3,4,5-trisphosphate
FASLG -> FAS
FAS -> FADD
FADD -> CASP8
FADD --- CFLAR
CFLAR -| CASP8
TNFRSF1A -> FADD (indirect effect)
the complex of TGFBR1 + TGFBR2 -> SMAD2 (phosphorylation)
SMAD2 => SERPINE1
FAS -> CASP8 (indirect effect)
CASP8 -> NFKBIA (indirect effect)
NFKB1/RELA => IL2
CD247 group (CD247, 106966153 [CD3D], 106966166 [CD3E], 106966124 [CD3G]) -> CASP8 (indirect effect)

Genes
PIK3CA (106973880): phosphatidylinositol 4,5-bisphosphate 3-kinase catalytic subunit alpha isoform [K00922; EC 2.7.1.153]
PIK3CB (106984265): phosphatidylinositol 4,5-bisphosphate 3-kinase catalytic subunit beta isoform isoform X1 [K00922; EC 2.7.1.153]
PIK3CD (106984896): phosphatidylinositol 4,5-bisphosphate 3-kinase catalytic subunit delta isoform isoform X1 [K00922; EC 2.7.1.153]
ACE (106978669): angiotensin-converting enzyme isoform X1 [K01283; EC 3.4.15.1]
106978683: LOW QUALITY PROTEIN: angiotensin-converting enzyme-like protein Ace3 [K01283; EC 3.4.15.1]
FADD (106982870): FAS-associated death domain protein [K02373]
NFKB1 (106984704): nuclear factor NF-kappa-B p105 subunit [K02580]
PIK3R2 (106969150): phosphatidylinositol 3-kinase regulatory subunit beta [K02649]
PIK3R3 (106973297): LOW QUALITY PROTEIN: phosphatidylinositol 3-kinase regulatory subunit gamma [K02649]
PIK3R1 (106976917): phosphatidylinositol 3-kinase regulatory subunit alpha isoform X2 [K02649]
TNF (106983958): tumor necrosis factor superfamily, member 2 [K03156]
TNFRSF1A (106965450): tumor necrosis factor receptor superfamily member 1A [K03158]
TRAF6 (106976941): TNF receptor-associated factor 6 [K03175; EC 2.3.2.27]
PPP2R1A (106973000): serine/threonine-protein phosphatase 2A regulatory subunit A [K03456]
PPP2R1B (106984444): serine/threonine-protein phosphatase 2A regulatory subunit A [K03456]
KNG1 (106968026): kininogen-1 isoform X2 [K03898]
BDKRB2 (106972193): B2 bradykinin receptor isoform X3 [K03916]
SERPINE1 (106988114): plasminogen activator inhibitor 1 [K03982]
C1QA (128312909): complement C1q subcomponent subunit A [K03986]
C1QB (106977602): complement C1q subcomponent subunit B [K03987]
C1QC (128312911): complement C1q subcomponent subunit C [K03988]
106975430: complement C3 [K03990]
128314961: complement C3-like [K03990]
128314963: complement C3-like isoform X1 [K03990]
PPP2R2A (106966536): serine/threonine-protein phosphatase 2A regulatory subunit B [K04354]
PPP2R2C (106982733): serine/threonine-protein phosphatase 2A regulatory subunit B [K04354]
PPP2R2B (106984955): serine/threonine-protein phosphatase 2A regulatory subunit B [K04354]
PPP2R2D (106985785): serine/threonine-protein phosphatase 2A regulatory subunit B [K04354]
MAPK3 (106969232): mitogen-activated protein kinase 3 isoform X2 [K04371; EC 2.7.11.24]
MAPK1 (106990008): mitogen-activated protein kinase 1 [K04371; EC 2.7.11.24]
FOS (106974355): protein c-Fos [K04379]
PPP2CB (106966583): serine/threonine-protein phosphatase 2A catalytic subunit beta isoform isoform X1 [K04382; EC 3.1.3.16]
PPP2CA (106984892): serine/threonine-protein phosphatase 2A catalytic subunit alpha isoform isoform X1 [K04382; EC 3.1.3.16]
TGFBR2 (106984570): TGF-beta receptor type-2 isoform X1 [K04388; EC 2.7.11.30]
FASLG (106979842): tumor necrosis factor ligand superfamily member 6 [K04389]
FAS (106980953): tumor necrosis factor receptor superfamily member 6 [K04390]
CASP8 (106987995): caspase-8 [K04398; EC 3.4.22.61]
MAP2K4 (106986552): dual specificity mitogen-activated protein kinase kinase 4 isoform X1 [K04430; EC 2.7.12.2]
MAPK9 (106969894): mitogen-activated protein kinase 9 isoform X1 [K04440; EC 2.7.11.24]
MAPK10 (106970668): mitogen-activated protein kinase 10 isoform X3 [K04440; EC 2.7.11.24]
MAPK8 (106989581): mitogen-activated protein kinase 8 isoform X1 [K04440; EC 2.7.11.24]
MAPK14 (106972759): mitogen-activated protein kinase 14 isoform X1 [K04441; EC 2.7.11.24]
MAPK13 (106972806): mitogen-activated protein kinase 13 isoform X1 [K04441; EC 2.7.11.24]
MAPK12 (106987636): mitogen-activated protein kinase 12 isoform X1 [K04441; EC 2.7.11.24]
MAPK11 (106987637): mitogen-activated protein kinase 11 isoform X1 [K04441; EC 2.7.11.24]
JUN (106974986): transcription factor AP-1 [K04448]
AKT3 (106975558): RAC-gamma serine/threonine-protein kinase isoform X2 [K04456; EC 2.7.11.1]
AKT2 (106979622): RAC-beta serine/threonine-protein kinase isoform X1 [K04456; EC 2.7.11.1]
AKT1 (106985046): RAC-alpha serine/threonine-protein kinase [K04456; EC 2.7.11.1]
CHUK (106966935): inhibitor of nuclear factor kappa-B kinase subunit alpha isoform X1 [K04467; EC 2.7.11.10]
SMAD2 (106972947): mothers against decapentaplegic homolog 2 isoform X1 [K04500]
IL1B (106976013): interleukin 1 beta [K04519]
GNAO1 (106973284): guanine nucleotide-binding protein G(o) subunit alpha isoform X2 [K04534]
GNAI3 (106977809): guanine nucleotide-binding protein G(i) subunit alpha-3 [K04630]
GNAI1 (106982494): guanine nucleotide-binding protein G(i) subunit alpha-1 [K04630]
106969924: neuroendocrine secretory protein 55 [K04632]
106969942: guanine nucleotide-binding protein G(s) subunit alpha isoform X1 [K04632]
GNAL (106981474): guanine nucleotide-binding protein G(olf) subunit alpha [K04633]
GNAQ (106975317): guanine nucleotide-binding protein G(q) subunit alpha [K04634]
GNA11 (106982140): guanine nucleotide-binding protein subunit alpha-11 [K04635]
GNA14 (106975316): guanine nucleotide-binding protein subunit alpha-14 [K04636]
GNA15 (106982148): guanine nucleotide-binding protein subunit alpha-15 [K04637]
TGFBR1 (106972043): TGF-beta receptor type-1 isoform X3 [K04674; EC 2.7.11.30]
IFNG (106966359): interferon gamma [K04687]
CFLAR (106987988): CASP8 and FADD-like apoptosis regulator isoform X1 [K04724]
MYD88 (106966692): myeloid differentiation primary response protein MyD88 [K04729]
IRAK1 (113597389): interleukin-1 receptor-associated kinase 1 isoform X1 [K04730; EC 2.7.11.1]
IRAK4 (106978292): interleukin-1 receptor-associated kinase 4 isoform X1 [K04733; EC 2.7.11.1]
NFKBIA (106965509): NF-kappa-B inhibitor alpha [K04734]
RELA (106971136): transcription factor p65 [K04735]
IFNGR1 (106985768): interferon gamma receptor 1 [K05132]
IFNGR2 (106966456): interferon gamma receptor 2 [K05133]
IL6 (106982277): interleukin 6 [K05405]
IL12A (106969467): interleukin 12A [K05406]
IFNB1 (106971145): interferon beta [K05415]
IL12B (106967679): interleukin 12B [K05425]
IL2 (106977102): interleukin-2 [K05429]
IL10 (106981772): interleukin-10 [K05443]
TICAM1 (113596324): toll-like receptor adapter molecule 1 [K05842]
PLCB2 (106968579): 1-phosphatidylinositol 4,5-bisphosphate phosphodiesterase beta-2 isoform X1 [K05858; EC 3.1.4.11]
PLCB4 (106976431): 1-phosphatidylinositol 4,5-bisphosphate phosphodiesterase beta-4 isoform X1 [K05858; EC 3.1.4.11]
PLCB1 (106976432): 1-phosphatidylinositol 4,5-bisphosphate phosphodiesterase beta-1 isoform X1 [K05858; EC 3.1.4.11]
PLCB3 (106981698): 1-phosphatidylinositol 4,5-bisphosphate phosphodiesterase beta-3 isoform X1 [K05858; EC 3.1.4.11]
106966153: T-cell surface glycoprotein CD3 delta chain [K06450]
106966166: T-cell surface glycoprotein CD3 epsilon chain [K06451]
106966124: T-cell surface glycoprotein CD3 gamma chain [K06452]
CD247 (106966220): T-cell surface glycoprotein CD3 zeta chain isoform X1 [K06453]
IKBKB (106990012): inhibitor of nuclear factor kappa-B kinase subunit beta isoform X1 [K07209; EC 2.7.11.10]
IKBKG (106988817): inhibitor of nuclear factor kappa-B kinase subunit gamma [K07210]
ADCY1 (106968223): adenylate cyclase type 1 [K08041; EC 4.6.1.1]
CALR (106986051): calreticulin [K08057]
CXCL8 (106982166): interleukin 8 [K10030]
TLR2 (106982476): toll-like receptor 2 [K10159]
TLR4 (106977278): toll-like receptor 4 isoform X1 [K10160]
TLR9 (128314899): toll-like receptor 9 [K10161]
TLR6 (106982324): LOW QUALITY PROTEIN: toll-like receptor 6 [K10169]
CCL5 (106980412): C-C motif chemokine 5 [K12499]
NOS2 (106984382): nitric oxide synthase, inducible isoform X1 [K13241; EC 1.14.13.39]
TGFB1 (106987682): transforming growth factor beta-1 [K13375]
TGFB2 (106979500): transforming growth factor beta-2 [K13376]
TGFB3 (106974351): transforming growth factor beta-3 [K13377]
106987562: C-C motif chemokine 2 [K14624]
